A KEGG organism pathway
Organism: Leptotrichia buccalis (Prokaryotes > Bacteria > Fusobacteriota > Leptotrichia)
Derived from the reference map by orthology, which does not show that the pathway is active here.

Reactions
- L-Arginine <=> D-Arginine (R00567, EC 5.1.1.10). Catalysed by amino-acid racemase: Lebu_1754.
- L-Alanine <=> D-Alanine (R00401, EC 5.1.1.1). Catalysed by alanine racemase: Lebu_1851, Lebu_1695.
- D-Alanine => D-Alanyl-D-alanine. ATP + 2 D-Alanine <=> ADP + Orthophosphate + D-Alanyl-D-alanine (R01150, EC 6.3.2.4). Catalysed by D-alanine-D-alanine ligase: Lebu_1771.
- L-Glutamine <=> D-Glutamine (R00579, EC 5.1.1.10). Catalysed by amino-acid racemase: Lebu_1754.
- D-Glutamate => UDP-N-acetylmuramoyl-L-alanyl-D-glutamate. ATP + UDP-N-acetylmuramoyl-L-alanine + D-Glutamate <=> ADP + Orthophosphate + UDP-N-acetylmuramoyl-L-alanyl-D-glutamate (R02783, EC 6.3.2.9). Catalysed by UDP-N-acetylmuramoylalanine--D-glutamate ligase: Lebu_0203.
- L-Glutamate <=> D-Glutamate (R00260, EC 5.1.1.3). Catalysed by glutamate racemase: Lebu_1881.
- L-Serine <=> D-Serine (R00589, EC 5.1.1.10). Catalysed by amino-acid racemase: Lebu_1754.
- L-Ornithine <=> D-Ornithine (R00672, EC 5.1.1.10). Catalysed by amino-acid racemase: Lebu_1754.
- L-Cysteine <=> D-Cysteine (R00903, EC 5.1.1.10). Catalysed by amino-acid racemase: Lebu_1754.
- LL-2,6-Diaminoheptanedioate <=> meso-2,6-Diaminoheptanedioate (R02735, EC 5.1.1.7). Catalysed by diaminopimelate epimerase: Lebu_1359.
- meso-2,6-Diaminoheptanedioate => L-Lysine. meso-2,6-Diaminoheptanedioate <=> L-Lysine + CO2 (R00451, EC 4.1.1.20). Catalysed by diaminopimelate decarboxylase: Lebu_1361.
- L-Lysine <=> D-Lysine (R00460, EC 5.1.1.10). Catalysed by amino-acid racemase: Lebu_1754.

Name of this pathway: D-Amino acid metabolism - Leptotrichia buccalis
KEGG pathway lba00470
Class: Metabolism > Metabolism of other amino acids
